Cationic antimicrobial peptide (CAMP) resistance - Luteibacter pinisoli
KEGG pathway lpy01503
Organism: Luteibacter pinisoli (Prokaryotes > Bacteria > other Gammaproteobacteria > Luteibacter)
Projected from a reference pathway through KEGG orthologs, so not all of it need apply to this organism.
Class: Human Diseases > Drug resistance: antimicrobial

Cationic antimicrobial peptides (CAMPs) play an important role in host defense against microbial infection and are key components of the innate immune response. These are found among all classes of life ranging from prokaryotes to humans. In addition to the natural peptides, thousands of synthetic variants have been produced. CAMPs weaken the integrity of the bacterial inner and outer membranes and subsequently kill bacterial cells. On the other hand, bacteria have developed a number of mechanisms against CAMPs. These resistance mechanisms include decreased affinity to CAMPs by substitution of anionic cell surface constituents with cationic molecules; biosynthesis and crosslinking of cell envelope components; external trapping mechanisms that bind or neutralize the CAMPs by direct secretion of proteins, or the release of CAMPs binding molecules from the host cell surface; membrane efflux pumps; and production of peptidases.

## Interactions and regulation (reference wiring, genes placed by orthology)
* C18G peptide activates FIV34_04045 [phoQ].
* FIV34_04045 [phoQ] activates FIV34_04040 [phoP].
* FIV34_17530 [acrA]/FIV34_14975 [acrA] binds FIV34_14980 [acrB].
* The complex of FIV34_17530 [acrA]/FIV34_14975 [acrA] + FIV34_14980 [acrB] binds FIV34_00375 [tolC]/FIV34_14275 [tolC]/FIV34_18180 [tolC].
* lpxA activates KDO2-lipid A.

## Genes
* FIV34_04045: GHKL domain-containing protein [K07637; EC 2.7.13.3]
* FIV34_04040: response regulator transcription factor [K07660]
* FIV34_13740: phosphoethanolamine--lipid A transferase [K03760; EC 2.7.8.43]
* FIV34_05220: AMIN domain-containing protein [K01448; EC 3.5.1.28]
* FIV34_08470: Do family serine endopeptidase [K04771; EC 3.4.21.107]
* FIV34_18810: thiol:disulfide interchange protein DsbA/DsbL [K03673; EC 1.8.4.15]
* FIV34_18815: thiol:disulfide interchange protein DsbA/DsbL [K03673; EC 1.8.4.15]
* FIV34_13995: peptidylprolyl isomerase [K03767; EC 5.2.1.8]
* FIV34_17530: efflux RND transporter periplasmic adaptor subunit [K03585]
* FIV34_14975: efflux RND transporter periplasmic adaptor subunit [K03585]
* FIV34_14980: multidrug efflux RND transporter permease subunit [K18138]
* FIV34_00375: TolC family outer membrane protein [K12340]
* FIV34_14275: TolC family outer membrane protein [K12340]
* FIV34_18180: TolC family outer membrane protein [K12340]
* lpxA (FIV34_16020): acyl-ACP--UDP-N-acetylglucosamine O-acyltransferase [K00677; EC 2.3.1.129]
* mprF (FIV34_20255): bifunctional lysylphosphatidylglycerol flippase/synthetase MprF [K14205; EC 2.3.2.3]
